Organism: Paenibacillus swuensis. Proteins placed by automatic annotation (unreviewed entries).

Sub-pathway: dimethylallyl diphosphate from (2E)-4-hydroxy-3-methylbutenyl diphosphate
Step 1 of 1: 4-hydroxy-3-methylbut-2-enyl diphosphate reductase (EC 1.17.7.4). Genes: ispH (SY83_22310, A0A172TND2)
  isopentenyl diphosphate + 2 oxidized [2Fe-2S]-[ferredoxin] + H2O = (2E)-4-hydroxy-3-methylbut-2-enyl diphosphate + 2 reduced [2Fe-2S]-[ferredoxin] + 2 H(+) [RHEA:24488]
  dimethylallyl diphosphate + 2 oxidized [2Fe-2S]-[ferredoxin] + H2O = (2E)-4-hydroxy-3-methylbut-2-enyl diphosphate + 2 reduced [2Fe-2S]-[ferredoxin] + 2 H(+) [RHEA:24825]

Pathway: dimethylallyl diphosphate biosynthesis (isoprenoid biosynthesis) in Paenibacillus swuensis.
